One subsystem of EMBL GEMs Albimonas donghaensis DSM 17890, a genome-scale metabolic model of Albimonas donghaensis DSM 17890: 12 reactions and 9 genes.
The model file names no subsystems; reactions are grouped by the subsystem or pathway that their identifiers have in BiGG, VMH, KEGG or MetaCyc, so a group may be only a fragment of its pathway.

- 2-Amino-4-hydroxy-6-(erythro-1,2,3-trihydroxypropyl)dihydropteridine triphosphate + 3 H2O -> Dihydroneopterin + 2 H+ + 3 Phosphate in the cytosol. Alkaline phosphatase  Dihydroneopterin (EC 3.1.3.1), encoded by BLV24_RS03350.
- Glycolaldehyde + H2O + NAD+ -> Glycolate + 2 H+ + NADH in the cytosol. Glycolaldehyde dehydrogenase (EC 1.2.1.21), encoded by BLV24_RS16040.
- 5,10-Methylenetetrahydrofolate + NADP+ <-> 5,10-Methenyltetrahydrofolate + NADPH in the cytosol. Methylenetetrahydrofolate dehydrogenase (NADP) (EC 1.5.1.5), encoded by folD.
- H2O + 5,10-Methenyltetrahydrofolate <-> 10-Formyltetrahydrofolate + H+ in the cytosol. Methenyltetrahydrofolate cyclohydrolase (EC 3.5.4.9), encoded by folD.
- 10-Formyltetrahydrofolate + H2O -> Formate + H+ + 5,6,7,8-Tetrahydrofolate in the cytosol. Formyltetrahydrofolate deformylase (EC 3.5.1.10), encoded by purU.
- H2O + 5,10-Methenyltetrahydrofolate -> 5-Formyltetrahydrofolate + H+ in the cytosol. Tetrahydrofolate aminomethyltransferase (EC 2.1.2.10), encoded by glyA.
- 5-Formyltetrahydrofolate + H+ -> H2O + 5,10-Methenyltetrahydrofolate in the cytosol. Aminomethyltransferase (EC 2.1.2.10), encoded by BLV24_RS05085 or BLV24_RS09635.
- 5-Formyltetrahydrofolate + ATP -> ADP + 5,10-Methenyltetrahydrofolate + Phosphate in the cytosol. 5 formethyltetrahydrofolate cyclo ligase (EC 6.3.3.2), encoded by BLV24_RS09635.
- 5-Formyltetrahydrofolate + L-Glutamate + H+ -> 5,6,7,8-Tetrahydrofolate + N-Formyl-L-glutamate in the cytosol. 5-Formyltetrahydrofolate (EC 2.1.2.5), no gene assigned.
- 5,10-Methylenetetrahydrofolate + NAD+ -> 5,10-Methenyltetrahydrofolate + NADH in the cytosol. Methylenetetrahydrofolate dehydrogenase  NAD (EC 1.5.1.15), encoded by BLV24_RS14470.
- 2 H+ + 5,10-Methylenetetrahydrofolate + NADH -> 5-Methyltetrahydrofolate + NAD+ in the cytosol. 5,10-methylenetetrahydrofolate reductase (NADH) (EC 1.5.1.20), encoded by WP_092682225.1.
- H+ + 5,10-Methylenetetrahydrofolate + NADH -> 5-Methyltetrahydrofolate + NAD+ in the cytosol. 5,10-methylenetetrahydrofolate reductase (NADH) (EC 1.5.1.20), encoded by WP_092682225.1.

Genes: BLV24_RS03350, BLV24_RS05085, BLV24_RS09635, purU, BLV24_RS16040, folD, BLV24_RS14470, WP_092682225.1, glyA

Subsystem: Folate Metabolism